A KEGG organism pathway
Organism: Felis catus (domestic cat) (Eukaryotes > Animals > Mammals > Carnivora)
Genes are placed on KEGG's reference pathway by orthology. The organism may not use every step.

[Interactions and regulation (reference wiring, genes placed by orthology)]
- UDP-N-acetyl-alpha-D-glucosamine activates CAMK2A group (CAMK2A, CAMK2G, CAMK2D, CAMK2B), TNNI3 and PLN.
- UDP-N-acetyl-alpha-D-glucosamine inhibits SP1.
- CAMK2A group activates RYR2.
- SP1 indirectly activates ATP2A1/ATP2A3/ATP2A2.
- PRKCB indirectly activates NFKB1/RELA.
- NFKB1/RELA induces expression of MMP2/MMP9, COL1A2 group (COL1A2, COL1A1, COL3A1, 105261147 [COL1A]) and TGFB1/TGFB2/TGFB3.
- NFKB1/RELA indirectly activates AGT, REN and CMA1.
- [Protein]-N(epsilon)-(carboxymethyl)lysine/[Protein]-N(epsilon)-(carboxyethyl)lysine/[Protein]-pyrraline indirectly activates NFKB1/RELA.
- [Protein]-N(epsilon)-(carboxymethyl)lysine/[Protein]-N(epsilon)-(carboxyethyl)lysine/[Protein]-pyrraline activates AGER.
- AGER indirectly activates MAPK13 group (MAPK13, MAPK14, MAPK11, MAPK12), the complex of CYBB + CYBA + NCF1 + NCF2 + RAC1/RAC2 + NCF4, NFKB1/RELA and MAPK9/MAPK8/MAPK10.
- REN activates Angiotensin I.
- Hydrogen peroxide/Superoxide indirectly activates NFKB1/RELA.
- CMA1 activates Angiotensin II.
- AGTR1 indirectly activates the complex of CYBB + CYBA + NCF1 + NCF2 + RAC1/RAC2 + NCF4.
- Fatty acid activates PPARA.
- PPARA induces expression of CPT1B, PDK4/PDK3/PDK2 and CD36.
- INS activates INSR.
- INSR activates IRS1 by phosphorylation.
- IRS1 has lost its interaction with PIK3CB group (PIK3CB, PIK3CD, PIK3CA, PIK3R1, PIK3R3, PIK3R2).
- PIK3CB group has lost its interaction with Phosphatidylinositol-3,4,5-trisphosphate.
- Phosphatidylinositol-3,4,5-trisphosphate activates AKT2/AKT1/AKT3.
- AKT2/AKT1/AKT3 indirectly activates MTOR.
- AKT2/AKT1/AKT3 activates TBC1D4 by phosphorylation.
- AKT2/AKT1/AKT3 has lost its interaction with GSK3B.
- GSK3B inhibits GYS2/GYS1 by phosphorylation.
- GYS2/GYS1 activates Starch.
- PTEN inhibits Phosphatidylinositol-3,4,5-trisphosphate by dephosphorylation.
- N-Acylsphingosine activates PRKCA/PRKCD, PTPA, PPP1CB/PPP1CC/PPP1CA, CTSD and PRKCZ.
- PRKCA/PRKCD inhibits IRS1 by phosphorylation.
- PDK4/PDK3/PDK2 inhibits PDHA1/PDHA2/PDHB.
- Hydrogen peroxide activates VDAC1 group (VDAC1, VDAC2, VDAC3, SLC25A5, SLC25A31, SLC25A4, SLC25A6, PPIF, 102899304 [VDAC1], 102902352 [VDAC3], 101095941 [SLC25A4S], 111558717 [SLC25A4S]).
- Hydrogen peroxide/Superoxide indirectly activates PRKCA/PRKCB/PRKCG.
- PRKCA/PRKCB/PRKCG indirectly inhibits NOS3.
- NOS3 activates Nitric oxide.
- UDP-N-acetyl-alpha-D-glucosamine inhibits NOS3.
- PARP1 inhibits GAPDH/101084319 [GAPDH]/101101594 [GAPDH].
- TGFB1/TGFB2/TGFB3 activates TGFBR1/TGFBR2.
- TGFBR1/TGFBR2 activates SMAD2/SMAD3.
- SMAD2/SMAD3 induces expression of TGFB1/TGFB2/TGFB3, COL1A2 group and MMP2/MMP9.
- ACE/101083124 [ACE] activates Angiotensin II.
- Angiotensin II activates AGTR1.
- AGTR1 indirectly activates PLCB4 group (PLCB4, PLCB2, PLCB1, PLCB3).
- D-Glucose indirectly activates PRKCB.
- PRKCB indirectly activates TGFB1/TGFB2/TGFB3, COL1A2 group and MMP2/MMP9.
- Diacylglycerol activates PLCB4 group and PRKCB.
- D-Glucose indirectly inhibits G6PD.
- G6PD has lost its interaction with NADPH.
- GSR has lost its interaction with Glutathione.

[Genes]
- G6PD (100270776): glucose-6-phosphate 1-dehydrogenase isoform X2 [K00036; EC 1.1.1.49, 1.1.1.363]
- 101084319: LOW QUALITY PROTEIN: glyceraldehyde-3-phosphate dehydrogenase-like [K00134; EC 1.2.1.12]
- 101101594: LOW QUALITY PROTEIN: glyceraldehyde-3-phosphate dehydrogenase-like [K00134; EC 1.2.1.12]
- GAPDH (493876): glyceraldehyde-3-phosphate dehydrogenase [K00134; EC 1.2.1.12]
- PDHA1 (101080765): pyruvate dehydrogenase E1 component subunit alpha, somatic form, mitochondrial [K00161; EC 1.2.4.1]
- PDHA2 (101081627): pyruvate dehydrogenase E1 component subunit alpha, testis-specific form, mitochondrial [K00161; EC 1.2.4.1]
- PDHB (101100374): pyruvate dehydrogenase E1 component subunit beta, mitochondrial [K00162; EC 1.2.4.1]
- SDHA (751619): succinate dehydrogenase [ubiquinone] flavoprotein subunit, mitochondrial isoform X1 [K00234; EC 1.3.5.1]
- SDHB (751617): succinate dehydrogenase [ubiquinone] iron-sulfur subunit, mitochondrial isoform X1 [K00235; EC 1.3.5.1]
- SDHC (101087808): succinate dehydrogenase cytochrome b560 subunit, mitochondrial [K00236]
- SDHD (101095280): succinate dehydrogenase [ubiquinone] cytochrome b small subunit, mitochondrial isoform X1 [K00237]
- 111557658: LOW QUALITY PROTEIN: succinate dehydrogenase [ubiquinone] cytochrome b small subunit [K00237]
- GSR (101094413): glutathione reductase, mitochondrial [K00383; EC 1.8.1.7]
- 101094311: cytochrome b-c1 complex subunit Rieske [K00411; EC 7.1.1.8]
- CYTB (807931): cytochrome b [K00412]
- CYC1 (101094239): cytochrome c1 [K00413]
- UQCRC1 (101089499): cytochrome b-c1 complex subunit 1 [K00414]
- UQCRC2 (101101684): cytochrome b-c1 complex subunit 2 [K00415]
- UQCRH (101095032): cytochrome b-c1 complex subunit 6 [K00416]
- 101090590: cytochrome b-c1 complex subunit 7 [K00417]
- UQCRQ (101096871): cytochrome b-c1 complex subunit 8 [K00418]
- UQCR10 (105261050): cytochrome b-c1 complex subunit 9 isoform X1 [K00419]
- UQCR11 (101086703): cytochrome b-c1 complex subunit 10 [K00420]
- 102900799: ubiquinol-cytochrome c reductase subunit 10 [K00420]
- GYS2 (101092123): glycogen [starch] synthase, liver isoform X1 [K00693; EC 2.4.1.11]
- GYS1 (101100682): glycogen [starch] synthase, muscle [K00693; EC 2.4.1.11]
- GFPT2 (101084509): glutamine--fructose-6-phosphate aminotransferase [isomerizing] 2 [K00820; EC 2.6.1.16]
- GFPT1 (101093346): glutamine--fructose-6-phosphate aminotransferase [isomerizing] 1 isoform X1 [K00820; EC 2.6.1.16]
- PDK4 (101092256): pyruvate dehydrogenase kinase 2/3/4 [K00898; EC 2.7.11.2]
- PDK3 (101095314): pyruvate dehydrogenase kinase 2/3/4 [K00898; EC 2.7.11.2]
- PDK2 (101100013): pyruvate dehydrogenase kinase 2/3/4 [K00898; EC 2.7.11.2]
- PIK3CB (101091892): LOW QUALITY PROTEIN: phosphatidylinositol 4,5-bisphosphate 3-kinase catalytic subunit beta isoform [K00922; EC 2.7.1.153]
- PIK3CD (101094274): phosphatidylinositol 4,5-bisphosphate 3-kinase catalytic subunit delta isoform isoform X1 [K00922; EC 2.7.1.153]
- PIK3CA (101097413): phosphatidylinositol 4,5-bisphosphate 3-kinase catalytic subunit alpha isoform [K00922; EC 2.7.1.153]
- PTEN (101091813): phosphatidylinositol 3,4,5-trisphosphate 3-phosphatase and dual-specificity protein phosphatase PTEN isoform X1 [K01110; EC 3.1.3.16, 3.1.3.48, 3.1.3.67]
- 101083124: angiotensin-converting enzyme-like protein Ace3 [K01283; EC 3.4.15.1]
- ACE (101094061): angiotensin-converting enzyme isoform X1 [K01283; EC 3.4.15.1]
- CMA1 (101084796): chymase isoform X2 [K01329; EC 3.4.21.39]
- CTSD (101094625): cathepsin D [K01379; EC 3.4.23.5]
- REN (101081695): renin isoform X1 [K01380; EC 3.4.23.15]
- MMP2 (101098838): 72 kDa type IV collagenase [K01398; EC 3.4.24.24]
- MMP9 (101084185): matrix metalloproteinase-9 [K01403; EC 3.4.24.35]
- ATP8 (807940): ATP synthase F0 subunit 8 [K02125]
- ATP6 (807932): ATP synthase F0 subunit 6 [K02126]
- ATP5PB (101097006): ATP synthase F(0) complex subunit B1, mitochondrial [K02127]
- ATP5MC3 (101097080): ATP synthase F(0) complex subunit C3, mitochondrial [K02128]
- ATP5MC1 (101097110): ATP synthase F(0) complex subunit C1, mitochondrial [K02128]
- ATP5MC2 (101100487): ATP synthase F(0) complex subunit C2, mitochondrial isoform X2 [K02128]
- 102901624: F-type H+-transporting ATPase subunit c [K02128]
- 109502991: F-type H+-transporting ATPase subunit c [K02128]
- 123381617: F-type H+-transporting ATPase subunit c [K02128]
- 123384428: F-type H+-transporting ATPase subunit c [K02128]
- ATP5PF (101099742): ATP synthase-coupling factor 6, mitochondrial [K02131]
- ATP5F1A (101101674): ATP synthase subunit alpha, mitochondrial [K02132]
- ATP5F1B (101087245): ATP synthase subunit beta, mitochondrial [K02133; EC 7.1.2.2]
- ATP5F1D (101085528): ATP synthase subunit delta, mitochondrial [K02134]
- 101093741: F-type H+-transporting ATPase subunit epsilon [K02135]
- ATP5F1E (105260413): ATP synthase subunit epsilon, mitochondrial [K02135]
- ATP5F1C (101080547): ATP synthase subunit gamma, mitochondrial isoform X1 [K02136]
- ATP5PO (101087259): ATP synthase subunit O, mitochondrial [K02137]
- ATP5PD (101097436): ATP synthase subunit d, mitochondrial [K02138]
- COX1 (807934): cytochrome c oxidase subunit I [K02256; EC 7.1.1.9]
- COX2 (807936): cytochrome c oxidase subunit II [K02261]
- COX3 (807933): cytochrome c oxidase subunit III [K02262]
- 101089914: cytochrome c oxidase subunit 4 isoform 1 [K02263]
- COX4I2 (101096643): cytochrome c oxidase subunit 4 isoform 2 [K02263]
- 101081808: cytochrome c oxidase subunit 5A [K02264]
- 123386183: cytochrome c oxidase subunit 5a [K02264]
- COX5B (101090761): cytochrome c oxidase subunit 5B [K02265]
- 102899476: cytochrome c oxidase subunit 5b [K02265]
- 101095773: cytochrome c oxidase subunit 6A1 [K02266]
- COX6A2 (105261306): cytochrome c oxidase subunit 6A2 [K02266]
- 101097447: cytochrome c oxidase subunit 6B1-like [K02267]
- 101100266: cytochrome c oxidase subunit 6B1 [K02267]
- 105261211: cytochrome c oxidase subunit 6B2 [K02267]
- 109496610: cytochrome c oxidase subunit 6B1-like [K02267]
- 111559153: cytochrome c oxidase subunit 6B1-like [K02267]
- 101096876: cytochrome c oxidase subunit 6C [K02268]
- COX7A1 (101083819): cytochrome c oxidase subunit 7A1 [K02270]
- COX7A2L (101092350): cytochrome c oxidase subunit 7A-related protein [K02270]
- COX7A2 (101093608): cytochrome c oxidase subunit 7A2, mitochondrial isoform X1 [K02270]
- 101085531: cytochrome c oxidase subunit 7B [K02271]
- COX7B2 (101098629): cytochrome c oxidase subunit 7B2 [K02271]
- 102899183: cytochrome c oxidase subunit 7C [K02272]
- COX8A (101096603): cytochrome c oxidase subunit 8A [K02273]
- NFKB1 (100142683): nuclear factor NF-kappa-B p105 subunit isoform X1 [K02580]
- PIK3R1 (100271864): phosphatidylinositol 3-kinase regulatory subunit alpha isoform X3 [K02649]
- PIK3R3 (101093286): phosphatidylinositol 3-kinase regulatory subunit gamma isoform X1 [K02649]
- PIK3R2 (101093586): phosphatidylinositol 3-kinase regulatory subunit beta [K02649]
- PRKCA (101086433): protein kinase C alpha type isoform X1 [K02677; EC 2.7.11.13]
- GSK3B (101081660): glycogen synthase kinase-3 beta isoform X2 [K03083; EC 2.7.11.26]
- ND1 (807939): NADH dehydrogenase subunit 1 [K03878; EC 7.1.1.2]
- ND2 (807935): NADH dehydrogenase subunit 2 [K03879; EC 7.1.1.2]
- ND3 (807938): NADH dehydrogenase subunit 3 [K03880; EC 7.1.1.2]
- ND4 (807928): NADH dehydrogenase subunit 4 [K03881; EC 7.1.1.2]
- ND4L (807937): NADH dehydrogenase subunit 4L [K03882; EC 7.1.1.2]
- ND5 (807929): NADH dehydrogenase subunit 5 [K03883; EC 7.1.1.2]
- ND6 (807930): NADH dehydrogenase subunit 6 [K03884; EC 7.1.1.2]
- NDUFS1 (101100747): NADH-ubiquinone oxidoreductase 75 kDa subunit, mitochondrial [K03934; EC 7.1.1.2]
- NDUFS2 (101088298): NADH dehydrogenase [ubiquinone] iron-sulfur protein 2, mitochondrial [K03935; EC 7.1.1.2]
- NDUFS3 (101096914): NADH dehydrogenase [ubiquinone] iron-sulfur protein 3, mitochondrial [K03936; EC 7.1.1.2]
- NDUFS4 (101089240): NADH dehydrogenase [ubiquinone] iron-sulfur protein 4, mitochondrial isoform X2 [K03937]
- NDUFS5 (101094940): NADH dehydrogenase [ubiquinone] iron-sulfur protein 5 [K03938]
- NDUFS6 (101101113): NADH dehydrogenase [ubiquinone] iron-sulfur protein 6, mitochondrial [K03939]
- NDUFS7 (101096448): NADH dehydrogenase [ubiquinone] iron-sulfur protein 7, mitochondrial [K03940; EC 7.1.1.2]
- NDUFS8 (101094451): NADH dehydrogenase [ubiquinone] iron-sulfur protein 8, mitochondrial isoform X2 [K03941; EC 7.1.1.2]
- NDUFV1 (101093395): NADH dehydrogenase [ubiquinone] flavoprotein 1, mitochondrial [K03942; EC 7.1.1.2]
- NDUFV2 (101080579): NADH dehydrogenase [ubiquinone] flavoprotein 2, mitochondrial [K03943; EC 7.1.1.2]
- NDUFV3 (101084817): NADH dehydrogenase [ubiquinone] flavoprotein 3, mitochondrial [K03944]
- 101085348: NADH dehydrogenase (ubiquinone) 1 alpha subcomplex subunit 1 [K03945]
- NDUFA1 (101085609): NADH dehydrogenase [ubiquinone] 1 alpha subcomplex subunit 1 [K03945]
- NDUFA2 (101096376): NADH dehydrogenase [ubiquinone] 1 alpha subcomplex subunit 2 [K03946]
- NDUFA3 (101081685): NADH dehydrogenase [ubiquinone] 1 alpha subcomplex subunit 3 isoform X2 [K03947]
- COXFA4L2 (101091711): NADH dehydrogenase [ubiquinone] 1 alpha subcomplex subunit 4-like 2 [K03948]
- 101093612: NADH dehydrogenase (ubiquinone) 1 alpha subcomplex subunit 4 [K03948]
- COXFA4 (101099952): cytochrome c oxidase subunit NDUFA4 [K03948]
- NDUFA5 (101092508): NADH dehydrogenase [ubiquinone] 1 alpha subcomplex subunit 5 isoform X1 [K03949]
- NDUFA6 (101084209): NADH dehydrogenase [ubiquinone] 1 alpha subcomplex subunit 6 [K03950]
- NDUFA7 (101091174): NADH dehydrogenase [ubiquinone] 1 alpha subcomplex subunit 7 [K03951]
- NDUFA8 (101091412): NADH dehydrogenase [ubiquinone] 1 alpha subcomplex subunit 8 [K03952]
- NDUFA9 (101092862): NADH dehydrogenase [ubiquinone] 1 alpha subcomplex subunit 9, mitochondrial [K03953]
- NDUFA10 (101093631): NADH dehydrogenase [ubiquinone] 1 alpha subcomplex subunit 10, mitochondrial isoform X1 [K03954]
- NDUFAB1 (101099010): acyl carrier protein, mitochondrial [K03955]
- NDUFA11 (101093917): NADH dehydrogenase [ubiquinone] 1 alpha subcomplex subunit 11 [K03956]
- NDUFB1 (101086911): NADH dehydrogenase [ubiquinone] 1 beta subcomplex subunit 1 [K03957]
- 123380058: NADH dehydrogenase (ubiquinone) 1 beta subcomplex subunit 1 [K03957]
- NDUFB2 (101082389): NADH dehydrogenase [ubiquinone] 1 beta subcomplex subunit 2, mitochondrial [K03958]
- NDUFB3 (101093382): NADH dehydrogenase [ubiquinone] 1 beta subcomplex subunit 3 isoform X2 [K03959]
- NDUFB4 (101089135): NADH dehydrogenase [ubiquinone] 1 beta subcomplex subunit 4 isoform X2 [K03960]
- NDUFB5 (101090177): NADH dehydrogenase [ubiquinone] 1 beta subcomplex subunit 5, mitochondrial [K03961]
- NDUFB6 (101096614): NADH dehydrogenase [ubiquinone] 1 beta subcomplex subunit 6 [K03962]
- NDUFB7 (101091850): NADH dehydrogenase [ubiquinone] 1 beta subcomplex subunit 7 [K03963]
- NDUFB8 (101091655): NADH dehydrogenase [ubiquinone] 1 beta subcomplex subunit 8, mitochondrial isoform X1 [K03964]
- NDUFB9 (101085859): NADH dehydrogenase [ubiquinone] 1 beta subcomplex subunit 9 [K03965]
- NDUFB10 (101083475): NADH dehydrogenase [ubiquinone] 1 beta subcomplex subunit 10 [K03966]
- NDUFC1 (101091693): NADH dehydrogenase [ubiquinone] 1 subunit C1, mitochondrial [K03967]
- NDUFC2 (101080736): NADH dehydrogenase [ubiquinone] 1 subunit C2 [K03968]
- AGTR1 (101082936): type-1 angiotensin II receptor [K04166]
- TGFBR2 (101091725): TGF-beta receptor type-2 [K04388; EC 2.7.11.30]
- RAC1 (101101277): ras-related C3 botulinum toxin substrate 1 isoform X1 [K04392]
- MAPK9 (101084765): mitogen-activated protein kinase 9 isoform X1 [K04440; EC 2.7.11.24]
- MAPK8 (101091310): mitogen-activated protein kinase 8 isoform X1 [K04440; EC 2.7.11.24]
- MAPK10 (101101463): mitogen-activated protein kinase 10 isoform X1 [K04440; EC 2.7.11.24]
- MAPK13 (101091536): mitogen-activated protein kinase 13 isoform X1 [K04441; EC 2.7.11.24]
- MAPK14 (101101135): mitogen-activated protein kinase 14 isoform X1 [K04441; EC 2.7.11.24]
- MAPK11 (105260786): mitogen-activated protein kinase 11 isoform X1 [K04441; EC 2.7.11.24]
- MAPK12 (111556320): mitogen-activated protein kinase 12 [K04441; EC 2.7.11.24]
- AKT2 (100499544): RAC-beta serine/threonine-protein kinase isoform X1 [K04456; EC 2.7.11.1]
- AKT1 (101087931): RAC-alpha serine/threonine-protein kinase [K04456; EC 2.7.11.1]
- AKT3 (101092818): RAC-gamma serine/threonine-protein kinase isoform X2 [K04456; EC 2.7.11.1]
- SMAD2 (101087179): mothers against decapentaplegic homolog 2 isoform X1 [K04500]
- CAMK2A (101084342): calcium/calmodulin-dependent protein kinase type II subunit alpha isoform X1 [K04515; EC 2.7.11.17]
- CAMK2G (101098090): calcium/calmodulin-dependent protein kinase type II subunit gamma isoform X16 [K04515; EC 2.7.11.17]
- CAMK2D (101098221): calcium/calmodulin-dependent protein kinase type II subunit delta isoform X5 [K04515; EC 2.7.11.17]
- CAMK2B (101098615): calcium/calmodulin-dependent protein kinase type II subunit beta isoform X1 [K04515; EC 2.7.11.17]
- INS (493804): insulin precursor [K04526]
- INSR (100127108): insulin receptor isoform X1 [K04527; EC 2.7.10.1]
- TGFBR1 (101094057): TGF-beta receptor type-1 isoform X1 [K04674; EC 2.7.11.30]
- SP1 (101100227): transcription factor Sp1 [K04684]
- RELA (101096604): transcription factor p65 [K04735]
- RYR2 (101084482): ryanodine receptor 2 isoform X1 [K04962]
- PLN (101097897): cardiac phospholamban [K05852]
- ATP2A1 (101091492): sarcoplasmic/endoplasmic reticulum calcium ATPase 1 isoform X2 [K05853; EC 7.2.2.10]
- ATP2A3 (101101678): sarcoplasmic/endoplasmic reticulum calcium ATPase 3 isoform X1 [K05853; EC 7.2.2.10]
- ATP2A2 (493691): sarcoplasmic/endoplasmic reticulum calcium ATPase 2 [K05853; EC 7.2.2.10]
- PLCB4 (101090005): 1-phosphatidylinositol 4,5-bisphosphate phosphodiesterase beta-4 isoform X1 [K05858; EC 3.1.4.11]
- PLCB2 (101090942): 1-phosphatidylinositol 4,5-bisphosphate phosphodiesterase beta-2 isoform X1 [K05858; EC 3.1.4.11]
- PLCB1 (101092262): 1-phosphatidylinositol 4,5-bisphosphate phosphodiesterase beta-1 isoform X1 [K05858; EC 3.1.4.11]
- PLCB3 (101092961): 1-phosphatidylinositol 4,5-bisphosphate phosphodiesterase beta-3 isoform X1 [K05858; EC 3.1.4.11]
- VDAC1 (101098515): voltage-dependent anion-selective channel protein 1 [K05862]
- 102899304: LOW QUALITY PROTEIN: voltage-dependent anion-selective channel protein 1-like [K05862]
- SLC25A5 (101082635): ADP/ATP translocase 2 [K05863]
- SLC25A31 (101086294): ADP/ATP translocase 4 [K05863]
- 101095941: solute carrier family 25 (mitochondrial adenine nucleotide translocator), member 4/5/6/31 [K05863]
- SLC25A4 (101096309): ADP/ATP translocase 1 [K05863]
- SLC25A6 (101100868): ADP/ATP translocase 3 [K05863]
- 111558717: ADP/ATP translocase 2 [K05863]
- PRKCD (101087716): protein kinase C delta type [K06068; EC 2.7.11.13]
- COL1A2 (101089428): collagen alpha-2(I) chain [K06236]
- COL1A1 (101092216): collagen alpha-1(I) chain isoform X1 [K06236]
- 105261147: collagen alpha-1(I) chain [K06236]
- CD36 (101093842): platelet glycoprotein 4 [K06259]
- PPP1CB (101092932): serine/threonine-protein phosphatase PP1-beta catalytic subunit [K06269; EC 3.1.3.16]
- PPP1CC (101100922): serine/threonine-protein phosphatase PP1-gamma catalytic subunit [K06269; EC 3.1.3.16]
- PPP1CA (109492306): serine/threonine-protein phosphatase PP1-alpha catalytic subunit [K06269; EC 3.1.3.16]
- SLC2A4 (101095139): solute carrier family 2, facilitated glucose transporter member 4 [K07191]
- MTOR (101098152): serine/threonine-protein kinase mTOR isoform X1 [K07203; EC 2.7.11.1]
- PPARA (101095837): peroxisome proliferator-activated receptor alpha [K07294]
- SLC2A1 (100127104): solute carrier family 2, facilitated glucose transporter member 1 [K07299]
- RAC2 (101096744): ras-related C3 botulinum toxin substrate 2 isoform X1 [K07860]
- CYBA (101091745): cytochrome b-245 light chain [K08009]
- NCF2 (101088712): neutrophil cytosol factor 2 isoform X1 [K08010]
- NCF1 (101098840): neutrophil cytosol factor 1 isoform X1 [K08011]
- NCF4 (101095507): neutrophil cytosol factor 4 isoform X1 [K08012]
- CPT2 (101093287): carnitine O-palmitoyltransferase 2, mitochondrial isoform X3 [K08766; EC 2.3.1.21]
- PPIF (101099589): peptidyl-prolyl cis-trans isomerase F, mitochondrial isoform X5 [K09565; EC 5.2.1.8]
- AGT (101093714): angiotensinogen [K09821]
- NDUFB11 (101097623): NADH dehydrogenase [ubiquinone] 1 beta subcomplex subunit 11, mitochondrial [K11351]
- NDUFA12 (101081479): NADH dehydrogenase [ubiquinone] 1 alpha subcomplex subunit 12 [K11352]
- NDUFA13 (101100189): NADH dehydrogenase [ubiquinone] 1 alpha subcomplex subunit 13 [K11353]
- TNNI3 (493744): troponin I, cardiac muscle [K12044]
- NOS3 (101096463): nitric oxide synthase, endothelial isoform X1 [K13242; EC 1.14.13.39]
- TGFB1 (768263): transforming growth factor beta-1 isoform X2 [K13375]
- TGFB2 (101093414): transforming growth factor beta-2 isoform X2 [K13376]
- TGFB3 (101098469): transforming growth factor beta-3 isoform X1 [K13377]
- VDAC2 (101092793): voltage-dependent anion-selective channel protein 2 [K15040]
- VDAC3 (101099117): voltage-dependent anion-selective channel protein 3 isoform X1 [K15041]
- 102902352: LOW QUALITY PROTEIN: voltage-dependent anion-selective channel protein 3-like [K15041]
- IRS1 (101087257): insulin receptor substrate 1 [K16172]
- PTPA (101084914): serine/threonine-protein phosphatase 2A activator [K17605]
- TBC1D4 (101100706): TBC1 domain family member 4 isoform X3 [K17902]
- PRKCZ (101087851): protein kinase C zeta type isoform X2 [K18952; EC 2.7.11.13]
- CPT1B (101083187): carnitine O-palmitoyltransferase 1, muscle isoform [K19523; EC 2.3.1.21]
- PRKCB (101088970): protein kinase C beta type isoform X3 [K19662; EC 2.7.11.13]
- PRKCG (101082196): protein kinase C gamma type [K19663; EC 2.7.11.13]
- COL3A1 (101099823): collagen alpha-1(III) chain [K19720]
- AGER (101096892): advanced glycosylation end product-specific receptor isoform X6 [K19722]
- CYBB (101086207): cytochrome b-245 heavy chain [K21421; EC 1.-.-.-]
- MPC1L (101084777): mitochondrial pyruvate carrier 1 [K22138]
- MPC1 (101101569): mitochondrial pyruvate carrier 1 [K22138]
- MPC2 (101099352): mitochondrial pyruvate carrier 2 [K22139]
- SMAD3 (101101387): mothers against decapentaplegic homolog 3 [K23605]
- PARP1 (101081434): LOW QUALITY PROTEIN: poly [ADP-ribose] polymerase 1 [K24070; EC 2.4.2.30]

This pathway is Diabetic cardiomyopathy - Felis catus (domestic cat).
KEGG pathway fca05415
Class: Human Diseases > Cardiovascular disease

Diabetic cardiomyopathy has been defined as left ventricular dysfunction that occurs among patients with diabetes mellitus independent of a recognized cause such as coronary artery disease or hypertension. The pathogenesis of diabetic cardiomyopathy broadly involves hyperglycemia, increased circulating fatty acids, and insulin resistance contributing to reactive oxygen species (ROS) generation, mitochondrial dysfunction, impaired calcium metabolism, Renin-Angiotensin System (RAS) activation, and altered substrate metabolism. These effects result in cardiac fibrosis, hypertrophy, cardiomyocyte death, contractile dysfunction, endothelial cell damage and eventually heart failure. In the process of cardiac fibrosis, cardiac fibroblasts are the final effector cell.
